Organism: Actinidia chinensis
Source: MapMan bin assignment (PLAZA 5.0)

Genes assigned to this bin (1):
- Actinidia14148

MapMan bin: RNA processing > RNA surveillance > exosome complex > associated co-factor activities > SUPERKILLER (SKI) regulation complex > associated EXO9 interaction GTPase (SKI7)
Identifier: 16.4.1.2.6.4
Parent bin: RNA processing > RNA surveillance > exosome complex > associated co-factor activities > SUPERKILLER (SKI) regulation complex
